Peptidoglycan biosynthesis - Burkholderia stabilis
KEGG pathway bstl00550
Organism: Burkholderia stabilis (Prokaryotes > Bacteria > Betaproteobacteria > Burkholderia)
Projected from a reference pathway through KEGG orthologs, so not all of it need apply to this organism.
Class: Metabolism > Glycan biosynthesis and metabolism

Reactions:
  UDP-N-acetyl-alpha-D-glucosamine => UDP-N-acetyl-3-(1-carboxyvinyl)-D-glucosamine. Phosphoenolpyruvate + UDP-N-acetyl-alpha-D-glucosamine <=> UDP-N-acetyl-3-(1-carboxyvinyl)-D-glucosamine + Orthophosphate (R00660, EC 2.5.1.7). Catalysed by UDP-N-acetylglucosamine 1-carboxyvinyltransferase: BBJ41_11845, BBJ41_20650.
  UDP-N-acetyl-3-(1-carboxyvinyl)-D-glucosamine => UDP-N-acetylmuramate. UDP-N-acetylmuramate + NAD+ <=> UDP-N-acetyl-3-(1-carboxyvinyl)-D-glucosamine + NADH + H+ (R03191, EC 1.3.1.98). Catalysed by UDP-N-acetylmuramate dehydrogenase: BBJ41_16035.
  UDP-N-acetylmuramate => UDP-N-acetylmuramoyl-L-alanine. ATP + UDP-N-acetylmuramate + L-Alanine <=> ADP + Orthophosphate + UDP-N-acetylmuramoyl-L-alanine (R03193, EC 6.3.2.8). Catalysed by UDP-N-acetylmuramate--alanine ligase: BBJ41_09540.
  UDP-N-acetylmuramoyl-L-alanine => UDP-N-acetylmuramoyl-L-alanyl-D-glutamate. ATP + UDP-N-acetylmuramoyl-L-alanine + D-Glutamate <=> ADP + Orthophosphate + UDP-N-acetylmuramoyl-L-alanyl-D-glutamate (R02783, EC 6.3.2.9). Catalysed by UDP-N-acetylmuramoylalanine--D-glutamate ligase: BBJ41_09555.
  UDP-N-acetylmuramoyl-L-alanyl-gamma-D-glutamyl-L-lysine + D-Alanyl-D-alanine => UDPMurNAc(oyl-L-Ala-D-gamma-Glu-L-Lys-D-Ala-D-Ala). ATP + UDP-N-acetylmuramoyl-L-alanyl-gamma-D-glutamyl-L-lysine + D-Alanyl-D-alanine <=> ADP + Orthophosphate + UDPMurNAc(oyl-L-Ala-D-gamma-Glu-L-Lys-D-Ala-D-Ala) (R04573, EC 6.3.2.10). Catalysed by UDP-N-acetylmuramoyl-tripeptide--D-alanyl-D-alanine ligase: BBJ41_09565.
  UDPMurNAc(oyl-L-Ala-D-gamma-Glu-L-Lys-D-Ala-D-Ala) + di-trans,poly-cis-Undecaprenyl phosphate => MurAc(oyl-L-Ala-D-gamma-Glu-L-Lys-D-Ala-D-Ala)-diphospho-undecaprenol. UDPMurNAc(oyl-L-Ala-D-gamma-Glu-L-Lys-D-Ala-D-Ala) + di-trans,poly-cis-Undecaprenyl phosphate <=> UMP + MurAc(oyl-L-Ala-D-gamma-Glu-L-Lys-D-Ala-D-Ala)-diphospho-undecaprenol (R05629, EC 2.7.8.13). Catalysed by phospho-N-acetylmuramoyl-pentapeptide-transferase: BBJ41_09560.
  MurAc(oyl-L-Ala-D-gamma-Glu-L-Lys-D-Ala-D-Ala)-diphospho-undecaprenol => Undecaprenyl-diphospho-N-acetylmuramoyl-(N-acetylglucosamine)-L-alanyl-gamma-D-glutamyl-L-lysyl-D-alanyl-D-alanine. MurAc(oyl-L-Ala-D-gamma-Glu-L-Lys-D-Ala-D-Ala)-diphospho-undecaprenol + UDP-N-acetyl-alpha-D-glucosamine <=> Undecaprenyl-diphospho-N-acetylmuramoyl-(N-acetylglucosamine)-L-alanyl-gamma-D-glutamyl-L-lysyl-D-alanyl-D-alanine + UDP (R05662, EC 2.4.1.227). Catalysed by UDP-N-acetylglucosamine--N-acetylmuramyl-(pentapeptide) pyrophosphoryl-undecaprenol N-acetylglucosamine transferase: BBJ41_09545.
  UDP-N-acetylmuramoyl-L-alanyl-D-glutamate => UDP-N-acetylmuramoyl-L-alanyl-gamma-D-glutamyl-meso-2,6-diaminopimelate. ATP + UDP-N-acetylmuramoyl-L-alanyl-D-glutamate + meso-2,6-Diaminoheptanedioate <=> ADP + Orthophosphate + UDP-N-acetylmuramoyl-L-alanyl-gamma-D-glutamyl-meso-2,6-diaminopimelate (R02788, EC 6.3.2.13). Catalysed by UDP-N-acetylmuramoyl-L-alanyl-D-glutamate--2,6-diaminopimelate ligase: BBJ41_09570.
  UDP-N-acetylmuramoyl-L-alanyl-gamma-D-glutamyl-meso-2,6-diaminopimelate + D-Alanyl-D-alanine => UDP-N-acetylmuramoyl-L-alanyl-D-glutamyl-6-carboxy-L-lysyl-D-alanyl-D-alanine. ATP + UDP-N-acetylmuramoyl-L-alanyl-gamma-D-glutamyl-meso-2,6-diaminopimelate + D-Alanyl-D-alanine <=> ADP + Orthophosphate + UDP-N-acetylmuramoyl-L-alanyl-D-glutamyl-6-carboxy-L-lysyl-D-alanyl-D-alanine (R04617, EC 6.3.2.10). Catalysed by UDP-N-acetylmuramoyl-tripeptide--D-alanyl-D-alanine ligase: BBJ41_09565.
  UDP-N-acetylmuramoyl-L-alanyl-D-glutamyl-6-carboxy-L-lysyl-D-alanyl-D-alanine + di-trans,poly-cis-Undecaprenyl phosphate => Undecaprenyl-diphospho-N-acetylmuramoyl-L-alanyl-D-glutamyl-meso-2,6-diaminopimeloyl-D-alanyl-D-alanine. UDP-N-acetylmuramoyl-L-alanyl-D-glutamyl-6-carboxy-L-lysyl-D-alanyl-D-alanine + di-trans,poly-cis-Undecaprenyl phosphate <=> UMP + Undecaprenyl-diphospho-N-acetylmuramoyl-L-alanyl-D-glutamyl-meso-2,6-diaminopimeloyl-D-alanyl-D-alanine (R05630, EC 2.7.8.13). Catalysed by phospho-N-acetylmuramoyl-pentapeptide-transferase: BBJ41_09560.
  Undecaprenyl-diphospho-N-acetylmuramoyl-L-alanyl-D-glutamyl-meso-2,6-diaminopimeloyl-D-alanyl-D-alanine => Undecaprenyl-diphospho-N-acetylmuramoyl-(N-acetylglucosamine)-L-alanyl-D-glutamyl-meso-2,6-diaminopimeloyl-D-alanyl-D-alanine. Undecaprenyl-diphospho-N-acetylmuramoyl-L-alanyl-D-glutamyl-meso-2,6-diaminopimeloyl-D-alanyl-D-alanine + UDP-N-acetyl-alpha-D-glucosamine <=> Undecaprenyl-diphospho-N-acetylmuramoyl-(N-acetylglucosamine)-L-alanyl-D-glutamyl-meso-2,6-diaminopimeloyl-D-alanyl-D-alanine + UDP (R05032, EC 2.4.1.227). Catalysed by UDP-N-acetylglucosamine--N-acetylmuramyl-(pentapeptide) pyrophosphoryl-undecaprenol N-acetylglucosamine transferase: BBJ41_09545.
  UDP-N-acetyl-3-(1-carboxyvinyl)-D-glucosamine => UDP-N-acetylmuramate. UDP-N-acetylmuramate + NADP+ <=> UDP-N-acetyl-3-(1-carboxyvinyl)-D-glucosamine + NADPH + H+ (R03192, EC 1.3.1.98). Catalysed by UDP-N-acetylmuramate dehydrogenase: BBJ41_16035.
  D-Alanine <=> D-Alanyl-D-alanine. ATP + 2 D-Alanine <=> ADP + Orthophosphate + D-Alanyl-D-alanine (R01150, EC 6.3.2.4). Catalysed by D-alanine-D-alanine ligase: BBJ41_09535.
  trans,trans-Farnesyl diphosphate => di-trans,poly-cis-Undecaprenyl diphosphate. trans,trans-Farnesyl diphosphate + 8 Isopentenyl diphosphate <=> di-trans,poly-cis-Undecaprenyl diphosphate + 8 Diphosphate (R06447, EC 2.5.1.31). Catalysed by undecaprenyl diphosphate synthase: BBJ41_01835.
  di-trans,poly-cis-Undecaprenyl diphosphate => di-trans,poly-cis-Undecaprenyl phosphate. di-trans,poly-cis-Undecaprenyl diphosphate + H2O <=> di-trans,poly-cis-Undecaprenyl phosphate + Orthophosphate (R05627, EC 3.6.1.27). Catalysed by undecaprenyl-diphosphatase: BBJ41_05510, BBJ41_07570; undecaprenyl-diphosphatase: BBJ41_28105.

Other genes on the map:
  BBJ41_09190: monofunctional biosynthetic peptidoglycan transglycosylase [K03814; EC 2.4.99.28]
  BBJ41_02190: penicillin-binding protein [K05366; EC 2.4.99.28, 3.4.16.4]
  BBJ41_26230: penicillin-binding protein [K05366; EC 2.4.99.28, 3.4.16.4]
  BBJ41_27050: penicillin-binding protein [K05366; EC 2.4.99.28, 3.4.16.4]
  BBJ41_11660: penicillin-binding protein [K05366; EC 2.4.99.28, 3.4.16.4]
  BBJ41_20510: penicillin-binding protein [K05366; EC 2.4.99.28, 3.4.16.4]
  BBJ41_25745: penicillin-binding protein 1C [K05367; EC 2.4.99.28]
  BBJ41_13020: penicillin-binding protein 2 [K05515; EC 3.4.16.4]
  BBJ41_19850: cell division protein [K03587; EC 3.4.16.4]
  BBJ41_09575: cell division protein [K03587; EC 3.4.16.4]
  BBJ41_14185: peptidase [K07258; EC 3.4.16.4]
  BBJ41_30095: peptidase M15 [K07258; EC 3.4.16.4]
  BBJ41_15710: D-alanyl-D-alanine carboxypeptidase/D-alanyl-D-alanine-endopeptidase [K07259; EC 3.4.16.4, 3.4.21.-]
